# Chlorocyclohexane and chlorobenzene degradation - Polymorphospora rubra
KEGG pathway pry00361
Organism: Polymorphospora rubra (Prokaryotes > Bacteria > Actinomycetota > Polymorphospora)
Projected from a reference pathway through KEGG orthologs, so not all of it need apply to this organism.
Class: Metabolism > Xenobiotics biodegradation and metabolism

Reactions
1,3,4,6-Tetrachloro-1,4-cyclohexadiene => 2,4,5-Trichloro-2,5-cyclohexadiene-1-ol. 1,3,4,6-Tetrachloro-1,4-cyclohexadiene + H2O <=> 2,4,5-Trichloro-2,5-cyclohexadiene-1-ol + Hydrochloric acid (R05369, EC 3.8.1.5). Catalysed by haloalkane dehalogenase: Prubr_55180.
2,4,5-Trichloro-2,5-cyclohexadiene-1-ol => 2,5-Dichloro-2,5-cyclohexadiene-1,4-diol. 2,4,5-Trichloro-2,5-cyclohexadiene-1-ol + H2O <=> 2,5-Dichloro-2,5-cyclohexadiene-1,4-diol + Hydrochloric acid (R05370, EC 3.8.1.5). Catalysed by haloalkane dehalogenase: Prubr_55180.
Chloroacetic acid => Glycolate. Chloroacetic acid + H2O <=> Glycolate + Hydrochloric acid (R05287, EC 3.8.1.3). Catalysed by haloacetate dehalogenase: Prubr_55400.
4-Chlorocatechol => 5-Chloro-2-hydroxymuconic semialdehyde. 4-Chlorocatechol + Oxygen <=> 5-Chloro-2-hydroxymuconic semialdehyde (R05406, EC 1.13.11.2). Catalysed by catechol 2,3-dioxygenase: Prubr_58070.
beta-1,2,3,4,5,6-Hexachlorocyclohexane => beta-2,3,4,5,6-Pentachlorocyclohexanol. beta-1,2,3,4,5,6-Hexachlorocyclohexane + H2O <=> beta-2,3,4,5,6-Pentachlorocyclohexanol + Hydrochloric acid (R07669, EC 3.8.1.5). Catalysed by haloalkane dehalogenase: Prubr_55180.
beta-2,3,4,5,6-Pentachlorocyclohexanol => beta-2,3,5,6-Tetrachloro-1,4-cyclohexanediol. beta-2,3,4,5,6-Pentachlorocyclohexanol + H2O <=> beta-2,3,5,6-Tetrachloro-1,4-cyclohexanediol + Hydrochloric acid (R07670, EC 3.8.1.5). Catalysed by haloalkane dehalogenase: Prubr_55180.
